# Bladder cancer - Neophocaena asiaeorientalis asiaeorientalis (Yangtze finless porpoise)
KEGG pathway nasi05219
Organism: Neophocaena asiaeorientalis asiaeorientalis (Yangtze finless porpoise) (Eukaryotes > Animals > Mammals > Artiodactyla)
Projected from a reference pathway through KEGG orthologs, so not all of it need apply to this organism.
Class: Human Diseases > Cancer: specific types

## Interactions and regulation (reference wiring, genes placed by orthology)
* HRAS activates BRAF/RAF1/ARAF.
* BRAF/RAF1/ARAF activates MAP2K1/MAP2K2 by phosphorylation.
* MAP2K1/MAP2K2 activates MAPK3/MAPK1 by phosphorylation.
* MAPK3/MAPK1 activates RPS6KA5 by phosphorylation.
* FGFR3 acts indirectly on HRAS/KRAS/NRAS.
* HRAS/KRAS/NRAS activates BRAF/RAF1/ARAF.
* RASSF1 has lost its interaction with HRAS/KRAS/NRAS.
* DAPK2/DAPK3/DAPK1 has lost its interaction with MAPK3/MAPK1.
* 112415059 [CDKN2A] has lost its interaction with MDM2.
* MDM2 inhibits TP53.
* CDKN1A has lost its interaction with the complex of CDK4 + CCND1.
* The complex of CDK4 + CCND1 phosphorylates RB1.
* 112415059 [CDKN2A] has lost its interaction with the complex of CDK4 + CCND1.
* E2F1/E2F2/E2F3 dissociates from RB1.
* EGF activates ERBB2 and EGFR.

## Genes
* 112394567: matrix metalloproteinase-1 (interstitial collagenase) [K01388; EC 3.4.24.7]
* MMP2 (112401290): matrix metalloproteinase-2 (gelatinase A) [K01398; EC 3.4.24.24]
* MMP9 (112400878): matrix metalloproteinase-9 [K01403; EC 3.4.24.35]
* CDK4 (112394295): cyclin-dependent kinase 4 isoform X1 [K02089; EC 2.7.11.22]
* HRAS (112402519): GTPase HRas isoform X1 [K02833]
* EGF (112397683): pro-epidermal growth factor isoform X1 [K04357]
* EGFR (112412693): epidermal growth factor receptor isoform X1 [K04361; EC 2.7.10.1]
* BRAF (112398096): serine/threonine-protein kinase B-raf isoform X1 [K04365; EC 2.7.11.1]
* RAF1 (112407243): RAF proto-oncogene serine/threonine-protein kinase isoform X1 [K04366; EC 2.7.11.1]
* MAP2K1 (112393112): dual specificity mitogen-activated protein kinase kinase 1 [K04368; EC 2.7.12.2]
* MAP2K2 (112400165): dual specificity mitogen-activated protein kinase kinase 2 [K04369; EC 2.7.12.2]
* MAPK3 (112399342): mitogen-activated protein kinase 3 [K04371; EC 2.7.11.24]
* MAPK1 (112412232): mitogen-activated protein kinase 1 [K04371; EC 2.7.11.24]
* MYC (112397143): myc proto-oncogene protein isoform X1 [K04377]
* RPS6KA5 (112393859): ribosomal protein S6 kinase alpha-5 isoform X1 [K04445; EC 2.7.11.1]
* TP53 (112401891): cellular tumor antigen p53 [K04451]
* CCND1 (112402178): G1/S-specific cyclin-D1 [K04503]
* ERBB2 (112398419): receptor tyrosine-protein kinase erbB-2 [K05083; EC 2.7.10.1]
* FGFR3 (112391392): fibroblast growth factor receptor 3 isoform X1 [K05094; EC 2.7.10.1]
* VEGFA (112413893): vascular endothelial growth factor A [K05448]
* CDH1 (112392355): cadherin-1 [K05689]
* SRC (112398489): proto-oncogene tyrosine-protein kinase Src [K05704; EC 2.7.10.2]
* RB1 (112406557): retinoblastoma-associated protein [K06618]
* E2F3 (112396632): transcription factor E2F3 [K06620]
* 112415059: cyclin-dependent kinase inhibitor 2A-like [K06621]
* CDKN1A (112414074): cyclin-dependent kinase inhibitor 1 [K06625]
* MDM2 (112394100): E3 ubiquitin-protein ligase Mdm2 isoform X1 [K06643; EC 2.3.2.27]
* KRAS (112391643): GTPase KRas isoform X1 [K07827]
* NRAS (112413065): GTPase NRas [K07828]
* HBEGF (112404421): proheparin-binding EGF-like growth factor [K08523]
* DAPK2 (112393123): death-associated protein kinase 2 isoform X1 [K08803; EC 2.7.11.1]
* DAPK3 (112400277): death-associated protein kinase 3 isoform X1 [K08803; EC 2.7.11.1]
* DAPK1 (112405460): death-associated protein kinase 1 isoform X1 [K08803; EC 2.7.11.1]
* ARAF (112402589): serine/threonine-protein kinase A-Raf isoform X1 [K08845; EC 2.7.11.1]
* E2F2 (112414298): transcription factor E2F2 isoform X1 [K09389]
* RASSF1 (112400861): Ras association domain-containing protein 1 [K09850]
* CXCL8 (112405659): interleukin-8 [K10030]
* THBS1 (112391175): thrombospondin-1 [K16857]
* E2F1 (112398484): transcription factor E2F1 [K17454]
* UPK3A (112394696): uroplakin-3a [K19520]
